Organism: Chryseobacterium piperi. Proteins placed by automatic annotation (unreviewed entries).

Sub-pathway: sirohydrochlorin from precorrin-2
Step 1 of 1: precorrin-2 dehydrogenase (EC 1.3.1.76). Genes: IQ37_18795 (A0A086AES7)
  precorrin-2 + NAD(+) = sirohydrochlorin + NADH + 2 H(+) [RHEA:15613]

Pathway: siroheme biosynthesis (porphyrin-containing compound metabolism) in Chryseobacterium piperi.
